Regulon: Csa15g016680 targets
Species: Camelina sativa
Database: PlantRegMap
Method: promoter motif matches that lie in conserved elements or pass the FunTFBS conservation filter

Targets with a functional binding site (FunTFBS) (155):
Csa05g020130, Csa13g047060, Csa08g038890, Csa17g078770, Csa07g039220, Csa02g007860, Csa15g007920, Csa06g025830, Csa03g026720, Csa13g017010, Csa03g032050, Csa17g012650, Csa08g035200, Csa19g023950, Csa08g043400, Csa06g041120, Csa11g020910, Csa04g053970, Csa00578s050, Csa16g003360, Csa15g048780, Csa13g055230, Csa06g008700, Csa02g067540, Csa13g047820,
Csa08g052450, Csa19g027030, Csa12g067120, Csa06g037480, Csa19g010020, Csa02g026880, Csa03g002280, Csa10g001990, Csa16g014410, Csa20g027270, Csa19g008640, Csa04g040330, Csa13g034750, Csa05g003970, Csa12g011570, Csa04g015680, Csa01g029570, Csa06g022690, Csa10g009000, Csa11g018770, Csa01g007380, Csa03g053710, Csa16g034830, Csa08g052690, Csa02g067690,
Csa11g023680, Csa14g026690, Csa02g067680, Csa12g004270, Csa08g006210, Csa10g015760, Csa15g027270, Csa11g068310, Csa03g039100, Csa20g055900, Csa01g003600, Csa03g026290, Csa20g038820, Csa08g011340, Csa16g012790, Csa09g059580, Csa03g025260, Csa09g068780, Csa13g011270, Csa12g060220, Csa04g042920, Csa11g094570, Csa16g040440, Csa20g055920, Csa08g062550,
Csa08g015910, Csa15g006530, Csa18g034080, Csa00382s010, Csa04g052050, Csa05g023930, Csa05g067240, Csa11g010320, Csa09g051070, Csa05g063350, Csa09g072920, Csa07g061070, Csa04g034090, Csa17g029370, Csa12g069680, Csa12g007920, Csa14g054240, Csa14g051330, Csa13g030500, PAL2, Csa02g037970, Csa00908s020, Csa20g002530, Csa11g025910, Csa04g061980,
Csa11g018850, Csa13g025660, Csa20g035780, Csa19g035540, Csa08g022320, Csa05g007050, Csa11g046560, Csa05g013160, Csa18g021340, Csa11g002200, Csa04g016100, Csa10g008010, Csa08g055130, Csa10g020650, Csa15g009070, Csa10g032850, Csa01g035880, Csa15g008810, Csa04g051230, Csa08g055120, Csa16g040450, Csa20g054030, Csa02g039250, Csa11g020900, Csa09g071410,
Csa09g051080, Csa16g008650, Csa20g038290, Csa12g026500, Csa20g032920, Csa17g033880, Csa10g022900, Csa07g054990, Csa12g061470, Csa20g044900, Csa04g034080, Csa13g034160, Csa05g020240, Csa04g015090, Csa03g013800, Csa02g037960, Csa17g029610, Csa15g047100, Csa14g036470, Csa15g008250, Csa10g002000, Csa13g034150, Csa00645s010, Csa17g074320, Csa07g012660,
Csa05g007040, Csa07g008830, Csa08g011330, Csa06g022700, Csa09g075660
